Organism: Vaccinium macrocarpon
Source: MapMan bin assignment (PLAZA 5.0)

Writer component BMI1 (2):
vmacro13825 vmacro14865

Writer component RING1 (2):
vmacro09258, vmacro12330

Regulatory component EMF1 (2):
vmacro05366, vmacro18883

Component LHP1 (1):
vmacro13601

LHP1-regulatory component ELP1 (1):
vmacro16471

MapMan bin: Chromatin organisation > post-translational histone modification > PRC1 bifunctional histone ubiquitination and methylation reader complex > core components
Identifier: 12.3.6.1
Parent bin: Chromatin organisation > post-translational histone modification > PRC1 bifunctional histone ubiquitination and methylation reader complex
Child terms with annotated genes: Chromatin organisation > post-translational histone modification > PRC1 bifunctional histone ubiquitination and methylation reader complex > core components > modification writer component BMI1 (2); Chromatin organisation > post-translational histone modification > PRC1 bifunctional histone ubiquitination and methylation reader complex > core components > modification writer component RING1 (2); Chromatin organisation > post-translational histone modification > PRC1 bifunctional histone ubiquitination and methylation reader complex > core components > regulatory component EMF1 (2); Chromatin organisation > post-translational histone modification > PRC1 bifunctional histone ubiquitination and methylation reader complex > core components > modification reader component LHP1 (1); Chromatin organisation > post-translational histone modification > PRC1 bifunctional histone ubiquitination and methylation reader complex > core components > LHP1-regulatory component ELP1 (1)
